A KEGG organism pathway
Organism: Yersinia mollaretii (Prokaryotes > Bacteria > Enterobacteria > Yersinia)
Genes are placed on KEGG's reference pathway by orthology. The organism may not use every step.

Interactions and regulation (reference wiring, genes placed by orthology):
  Sulfate/Thiosulfate is linked to the complex of cysA + cysW + cysT + HRD69_19245 [cysP] (relation type not given).
  Orthophosphate is linked to the complex of pstB + pstA + pstC/HRD69_19510 [pstC] + pstS/HRD69_10430 [pstS] (relation type not given).
  L-Lysine/L-Arginine/L-Ornithine is linked to the complex of hisQ/HRD69_15715 [hisQ] + HRD69_12290 [hisM]/HRD69_15710 [hisM] + hisP (relation type not given).
  L-Glutamine is linked to the complex of glnQ + glnP + glnH (relation type not given).
  Orthophosphoric monoester is linked to the complex of phnC + phnE + phnD (relation type not given).
  L-Histidine is linked to the complex of hisP + hisQ/HRD69_15715 [hisQ] + HRD69_12290 [hisM]/HRD69_15710 [hisM] + hisJ/HRD69_15720 [hisJ] (relation type not given).
  Capsular polysaccharide is linked to the complex of HRD69_19185 [kpsM] + HRD69_19190 [kpsT] + HRD69_19220 [kpsE] (relation type not given).
  Lipopolysaccharide is linked to the complex of HRD69_10950 [wzt] + HRD69_10945 [wzm] (relation type not given).
  Taurine is linked to the complex of tauB + tauC + tauA (relation type not given).
  L-Arginine is linked to the complex of artP + artQ + artM + artJ + HRD69_18190 [artJ] (relation type not given).
  L-Glutamate/L-Aspartate is linked to the complex of HRD69_11305 [gltL] + HRD69_11315 [gltJ] + gltK + HRD69_11320 [gltI] (relation type not given).
  Thiamine is linked to the complex of thiQ + thiP + HRD69_08960 [thiB] (relation type not given).
  Fe3+ is linked to the complex of fbpC/HRD69_18935 [afuC]/HRD69_19370 [afuC] + HRD69_13390 [afuB]/HRD69_19375 [afuB] + HRD69_13395 [afuA]/HRD69_18925 [afuA]/HRD69_19380 [afuA] (relation type not given).
  Molybdate is linked to the complex of modF + modC + modB + modA (relation type not given).
  L-Cystine is linked to the complex of yecC + tcyL + tcyJ (relation type not given).
  L-Amino acid is linked to the complex of HRD69_03375 [aapP] + HRD69_03370 [aapM] + HRD69_03365 [aapQ] + HRD69_03360 [aapJ] (relation type not given).
  Lipoprotein is linked to the complex of lolD + lolE/lolC (relation type not given).
  Putrescine is linked to the complex of potI + potG + potF + potH (relation type not given).
  Lipopolysaccharide is linked to the complex of lptB + lptG + lptF (relation type not given).
  Heme is linked to the complex of ccmA + ccmB + HRD69_18770 [ccmC] (relation type not given).
  Maltose/Maltodextrin is linked to the complex of malK + malG + malF + malE (relation type not given).
  Betaine/Choline/L-Proline is linked to the complex of proV + proX (relation type not given).
  Betaine/Choline/L-Proline is linked to the complex of HRD69_12550 [opuA] + HRD69_12545 [opuBD]/HRD69_12555 [opuBD] + HRD69_12540 [opuC] (relation type not given).
  Galactose oligosaccharide/Cyclomaltodextrin/Maltodextrin is linked to malK (relation type not given).
  L-Valine/L-Leucine/L-Isoleucine is linked to the complex of livF + livG + HRD69_04025 [livM] + livH + HRD69_04035 [livK] (relation type not given).
  Mannitol/D-Sorbitol is linked to malK (relation type not given).
  D-Methionine is linked to the complex of metN/HRD69_05565 [metN]/HRD69_18300 [metN] + metI/HRD69_05560 [metI]/HRD69_18295 [metI] + HRD69_00255 [metQ]/HRD69_05570 [metQ]/HRD69_18305 [metQ] (relation type not given).
  Urea is linked to the complex of urtE/HRD69_12355 [urtE] + urtD + urtC + urtB + urtA (relation type not given).
  Pectate/D-Galacturonate is linked to the complex of HRD69_14680 [togA] + HRD69_14685 [togN] + HRD69_14690 [togM] + HRD69_14675 [togB] (relation type not given).
  Oligopeptide is linked to the complex of oppF + HRD69_15075 [oppD] + oppC + oppB + oppA/HRD69_15055 [oppA]/HRD69_16015 [oppA] (relation type not given).
  Dipeptide/Heme/5-Aminolevulinate is linked to the complex of HRD69_05035 [dppF] + dppD + dppC + dppB + HRD69_05055 [dppA] (relation type not given).
  alpha,alpha-Trehalose/Maltose is linked to malK (relation type not given).
  Phospholipid is linked to the complex of mlaF/HRD69_18870 [mlaF] + mlaE/HRD69_18875 [mlaE] + mlaC + mlaD/HRD69_18865 [mlaD] + mlaB (relation type not given).
  Vitamin B12 is linked to the complex of btuD + btuC + btuF (relation type not given).
  Coelichelin/Fe-enterobactin is linked to the complex of fepB + fepD + HRD69_01700 [fepC] + fepG (relation type not given).
  Fe(III)hydroxamate is linked to the complex of fhuD + fhuB + fhuC (relation type not given).
  Zinc cation is linked to the complex of znuC + znuB + znuA (relation type not given).
  Fe2+/Manganese is linked to the complex of yfeB + yfeD + yfeC + yfeA (relation type not given).
  L-Arabinose is linked to the complex of araG + araH + HRD69_15520 [araF] (relation type not given).
  Methyl beta-D-galactoside is linked to the complex of mglA + mglC + mglB (relation type not given).
  D-Xylose is linked to the complex of HRD69_05945 [xylG] + HRD69_05950 [xylH] + xylF (relation type not given).
  AI-2/D-Ribose/D-Xylose is linked to the complex of rbsA + rbsC + rbsB (relation type not given).
  D-Galactofuranose is linked to the complex of HRD69_04590 [ytfQ] + HRD69_04585 [ytfR] + yjfF/HRD69_04580 [ytfT] (relation type not given).
  Cobalt ion is linked to the complex of HRD69_13250 [cbiQ] + cbiM + HRD69_13255 [cbiO] + HRD69_13245 [cbiN] (relation type not given).
  Nickel is linked to the complex of HRD69_13250 [cbiQ] + cbiM + HRD69_13255 [cbiO] (relation type not given).
  Erythritol is linked to the complex of HRD69_09920 [eryE] + HRD69_09925 [eryF] + HRD69_09910 [eryG] (relation type not given).
  AI-2 is linked to the complex of lsrA + lsrD + lsrC + lsrB (relation type not given).
  sn-Glycerol 3-phosphate is linked to the complex of HRD69_03950 [ugpC] + ugpE + ugpA + ugpB (relation type not given).
  myo-Inositol is linked to the complex of HRD69_16850 [inositol transport system ATP-binding protein] + HRD69_16845 [inositol transport system permease protein] + HRD69_16855 [inositol transport system substrate-binding protein] (relation type not given).

Genes:
  HRD69_19245: sulfate ABC transporter substrate-binding protein [K02048]
  HRD69_04865: sulfate ABC transporter substrate-binding protein [K23163]
  cysT (HRD69_19240): sulfate/thiosulfate ABC transporter permease CysT [K02046]
  cysW (HRD69_19235): sulfate/thiosulfate ABC transporter permease CysW [K02047]
  cysA (HRD69_19230): sulfate/thiosulfate ABC transporter ATP-binding protein CysA [K02045; EC 7.3.2.3]
  tauA (HRD69_02440): taurine ABC transporter substrate-binding protein [K15551]
  tauA (HRD69_06740): taurine ABC transporter substrate-binding protein [K15551]
  tauC (HRD69_02450): taurine ABC transporter permease TauC [K15552]
  tauC (HRD69_06750): taurine ABC transporter permease TauC [K15552]
  tauB (HRD69_02445): taurine ABC transporter ATP-binding subunit [K10831; EC 7.6.2.7]
  tauB (HRD69_06745): taurine ABC transporter ATP-binding subunit [K10831; EC 7.6.2.7]
  modA (HRD69_11765): molybdate ABC transporter substrate-binding protein [K02020]
  modB (HRD69_11770): molybdate ABC transporter permease subunit [K02018]
  modC (HRD69_11775): molybdenum ABC transporter ATP-binding protein ModC [K02017; EC 7.3.2.5]
  modF (HRD69_11750): molybdate ABC transporter ATP-binding protein ModF [K05776]
  HRD69_13395: ABC transporter substrate-binding protein [K02012]
  HRD69_18925: iron ABC transporter substrate-binding protein [K02012]
  HRD69_19380: ABC transporter substrate-binding protein [K02012]
  HRD69_13390: iron ABC transporter permease [K02011]
  HRD69_19375: iron ABC transporter permease [K02011]
  fbpC (HRD69_13385): ferric ABC transporter ATP-binding protein [K02010; EC 7.2.2.7]
  HRD69_18935: ABC transporter ATP-binding protein [K02010; EC 7.2.2.7]
  HRD69_19370: ABC transporter ATP-binding protein [K02010; EC 7.2.2.7]
  HRD69_08960: thiamine ABC transporter substrate binding subunit [K02064]
  thiP (HRD69_08955): thiamine/thiamine pyrophosphate ABC transporter permease ThiP [K02063]
  thiQ (HRD69_08950): thiamine ABC transporter ATP-binding protein ThiQ [K02062; EC 7.6.2.15]
  potF (HRD69_18220): spermidine/putrescine ABC transporter substrate-binding protein PotF [K11073]
  potI (HRD69_18205): putrescine ABC transporter permease PotI [K11074]
  potH (HRD69_18210): putrescine ABC transporter permease PotH [K11075]
  potG (HRD69_18215): putrescine ABC transporter ATP-binding subunit PotG [K11076; EC 7.6.2.16]
  proX (HRD69_00125): glycine betaine/L-proline ABC transporter substrate-binding protein ProX [K02002]
  proV (HRD69_00115): glycine betaine/L-proline ABC transporter ATP-binding protein ProV [K02000; EC 7.6.2.9]
  HRD69_12540: ABC transporter substrate-binding protein [K05845]
  HRD69_12545: ABC transporter permease [K05846]
  HRD69_12555: ABC transporter permease [K05846]
  HRD69_12550: ABC transporter ATP-binding protein [K05847; EC 7.6.2.9]
  malE (HRD69_03520): maltose/maltodextrin ABC transporter substrate-binding protein MalE [K10108]
  malF (HRD69_03525): maltose ABC transporter permease MalF [K10109]
  malG (HRD69_03530): maltose ABC transporter permease MalG [K10110]
  malK (HRD69_03515): maltose/maltodextrin ABC transporter ATP-binding protein MalK [K10111; EC 7.5.2.-]
  HRD69_14675: carbohydrate ABC transporter substrate-binding protein [K10192]
  HRD69_14690: sugar ABC transporter permease [K10193]
  HRD69_14685: carbohydrate ABC transporter permease [K10194]
  HRD69_14680: ABC transporter ATP-binding protein [K10195]
  mlaC (HRD69_02905): phospholipid-binding protein MlaC [K07323]
  mlaD (HRD69_02910): outer membrane lipid asymmetry maintenance protein MlaD [K02067]
  HRD69_18865: MCE family protein [K02067]
  mlaE (HRD69_02915): lipid asymmetry maintenance ABC transporter permease subunit MlaE [K02066]
  HRD69_18875: ABC transporter permease [K02066]
  mlaB (HRD69_02900): lipid asymmetry maintenance protein MlaB [K07122]
  mlaF (HRD69_02920): phospholipid ABC transporter ATP-binding protein MlaF [K02065]
  HRD69_18870: ABC transporter ATP-binding protein [K02065]
  rbsB (HRD69_05355): ribose ABC transporter substrate-binding protein RbsB [K10439]
  rbsC (HRD69_05360): ribose ABC transporter permease [K10440]
  rbsA (HRD69_05365): ribose ABC transporter ATP-binding protein RbsA [K10441; EC 7.5.2.7]
  rbsD (HRD69_05370): D-ribose pyranase [K06726; EC 5.4.99.62]
  HRD69_15520: arabinose ABC transporter substrate-binding protein [K10537]
  araH (HRD69_15530): L-arabinose ABC transporter permease AraH [K10538]
  araG (HRD69_15525): L-arabinose ABC transporter ATP-binding protein AraG [K10539; EC 7.5.2.12]
  HRD69_04590: ABC transporter substrate-binding protein [K23508]
  yjfF (HRD69_04575): sugar ABC transporter permease YjfF [K23509]
  HRD69_04580: ABC transporter permease [K23509]
  HRD69_04585: sugar ABC transporter ATP-binding protein [K10820; EC 7.5.2.9]
  mglB (HRD69_12760): galactose/glucose ABC transporter substrate-binding protein MglB [K10540]
  mglC (HRD69_12770): galactose/methyl galactoside ABC transporter permease MglC [K10541]
  mglA (HRD69_12765): galactose/methyl galactoside ABC transporter ATP-binding protein MglA [K10542; EC 7.5.2.11]
  xylF (HRD69_05940): D-xylose ABC transporter substrate-binding protein [K10543]
  HRD69_05950: sugar ABC transporter permease [K10544]
  HRD69_05945: xylose ABC transporter ATP-binding protein [K10545; EC 7.5.2.10]
  HRD69_09910: D-ribose ABC transporter substrate-binding protein [K17202]
  HRD69_09925: ABC transporter permease [K17203]
  HRD69_09920: sugar ABC transporter ATP-binding protein [K17204]
  HRD69_16855: sugar ABC transporter substrate-binding protein [K17213]
  HRD69_16845: ABC transporter permease [K17214]
  HRD69_16850: sugar ABC transporter ATP-binding protein [K17215]
  ugpB (HRD69_03965): sn-glycerol-3-phosphate ABC transporter substrate-binding protein UgpB [K05813]
  ugpA (HRD69_03960): sn-glycerol-3-phosphate ABC transporter permease UgpA [K05814]
  ugpE (HRD69_03955): sn-glycerol-3-phosphate ABC transporter permease UgpE [K05815]
  HRD69_03950: sn-glycerol-3-phosphate import ATP-binding protein UgpC [K05816; EC 7.6.2.10]
  pstS (HRD69_05485): phosphate ABC transporter substrate-binding protein PstS [K02040]
  HRD69_10430: phosphate ABC transporter substrate-binding protein [K02040]
  pstC (HRD69_05490): phosphate ABC transporter permease PstC [K02037]
  HRD69_19510: ABC transporter permease subunit [K02037]
  pstA (HRD69_05495): phosphate ABC transporter permease PstA [K02038]
  pstA (HRD69_19505): phosphate ABC transporter permease PstA [K02038]
  pstB (HRD69_05500): phosphate ABC transporter ATP-binding protein PstB [K02036; EC 7.3.2.1]
  pstB (HRD69_19500): phosphate ABC transporter ATP-binding protein [K02036; EC 7.3.2.1]
  phnD (HRD69_12480): phosphonate ABC transporter substrate-binding protein [K02044]
  phnE (HRD69_12485): phosphonate ABC transporter, permease protein PhnE [K02042]
  phnE (HRD69_12490): phosphonate ABC transporter, permease protein PhnE [K02042]
  phnC (HRD69_12475): phosphonate ABC transporter ATP-binding protein [K02041; EC 7.3.2.2]
  HRD69_12290: ABC transporter permease [K10015]
  HRD69_15710: ABC transporter permease subunit [K10015]
  hisQ (HRD69_12285): histidine ABC transporter permease HisQ [K10016]
  HRD69_15715: ABC transporter permease subunit [K10016]
  hisP (HRD69_12295): histidine ABC transporter ATP-binding protein HisP [K10017; EC 7.4.2.1]
  hisJ (HRD69_12280): histidine ABC transporter substrate-binding protein HisJ [K10014]
  HRD69_15720: ABC transporter substrate-binding protein [K10014]
  glnH (HRD69_12625): glutamine ABC transporter substrate-binding protein GlnH [K10036]
  glnP (HRD69_12620): glutamine ABC transporter permease GlnP [K10037]
  glnQ (HRD69_12615): glutamine ABC transporter ATP-binding protein GlnQ [K10038; EC 7.4.2.1]
  HRD69_18190: arginine ABC transporter substrate-binding protein [K09996]
  artJ (HRD69_18175): arginine ABC transporter substrate-binding protein [K09997]
  artM (HRD69_18185): arginine ABC transporter permease ArtM [K09998]
  artQ (HRD69_18180): arginine ABC transporter permease ArtQ [K09999]
  artP (HRD69_18170): arginine ABC transporter ATP-binding protein ArtP [K10000; EC 7.4.2.1]
  HRD69_11320: glutamate/aspartate ABC transporter substrate-binding protein [K10001]
  gltK (HRD69_11310): glutamate/aspartate ABC transporter permease GltK [K10002]
  HRD69_11315: amino acid ABC transporter permease [K10003]
  HRD69_11305: amino acid ABC transporter ATP-binding protein [K10004; EC 7.4.2.1]
  HRD69_03360: amino acid ABC transporter substrate-binding protein [K09969]
  HRD69_03365: amino acid ABC transporter permease [K09970]
  HRD69_03370: amino acid ABC transporter permease [K09971]
  HRD69_03375: amino acid ABC transporter ATP-binding protein [K09972; EC 7.4.2.1]
  tcyJ (HRD69_13835): cystine ABC transporter substrate-binding protein [K02424]
  tcyL (HRD69_13840): cystine ABC transporter permease [K10009]
  yecC (HRD69_13845): L-cystine ABC transporter ATP-binding protein YecC [K10010; EC 7.4.2.1]
  HRD69_04035: branched-chain amino acid ABC transporter substrate-binding protein [K01999]
  livH (HRD69_04030): high-affinity branched-chain amino acid ABC transporter permease LivH [K01997]
  HRD69_04025: high-affinity branched-chain amino acid ABC transporter permease LivM [K01998]
  livG (HRD69_04020): high-affinity branched-chain amino acid ABC transporter ATP-binding protein LivG [K01995]
  livF (HRD69_04015): high-affinity branched-chain amino acid ABC transporter ATP-binding protein LivF [K01996]
  HRD69_00255: MetQ/NlpA family lipoprotein [K02073]
  HRD69_05570: methionine-binding protein [K02073]
  HRD69_18305: ABC transporter substrate-binding protein [K02073]
  metI (HRD69_00250): methionine ABC transporter permease MetI [K02072]
  HRD69_05560: ABC transporter permease [K02072]
  HRD69_18295: ABC transporter permease [K02072]
  metN (HRD69_00245): methionine ABC transporter ATP-binding protein MetN [K02071]
  HRD69_05565: ATP-binding cassette domain-containing protein [K02071]
  HRD69_18300: methionine ABC transporter ATP-binding protein [K02071]
  urtA (HRD69_12500): urea ABC transporter substrate-binding protein [K11959]
  urtB (HRD69_12505): urea ABC transporter permease subunit UrtB [K11960]
  urtC (HRD69_12510): urea ABC transporter permease subunit UrtC [K11961]
  urtD (HRD69_12515): urea ABC transporter ATP-binding protein UrtD [K11962]
  HRD69_12355: ABC transporter ATP-binding protein [K11963]
  urtE (HRD69_12520): urea ABC transporter ATP-binding subunit UrtE [K11963]
  HRD69_15055: oligopeptide ABC transporter substrate-binding protein OppA [K15580]
  oppA (HRD69_15060): oligopeptide ABC transporter substrate-binding protein OppA [K15580]
  HRD69_16015: oligopeptide ABC transporter substrate-binding protein OppA [K15580]
  oppB (HRD69_15065): oligopeptide ABC transporter permease OppB [K15581]
  oppC (HRD69_15070): oligopeptide ABC transporter permease OppC [K15582]
  HRD69_15075: ABC transporter ATP-binding protein [K15583]
  oppF (HRD69_15080): murein tripeptide/oligopeptide ABC transporter ATP binding protein OppF [K10823]
  HRD69_05055: ABC transporter substrate-binding protein [K12368]
  dppB (HRD69_05050): dipeptide ABC transporter permease DppB [K12369]
  dppC (HRD69_05045): dipeptide ABC transporter permease DppC [K12370]
  dppD (HRD69_05040): dipeptide ABC transporter ATP-binding protein [K12371]
  HRD69_05035: ABC transporter ATP-binding protein [K12372]
  sapA (HRD69_16085): peptide ABC transporter substrate-binding protein SapA [K19226]
  sapB (HRD69_16090): peptide ABC transporter permease SapB [K19227]
  sapC (HRD69_16095): peptide ABC transporter permease SapC [K19228]
  sapD (HRD69_16100): peptide ABC transporter ATP-binding protein SapD [K19229]
  sapF (HRD69_16105): peptide ABC transporter ATP-binding protein SapF [K19230]
  HRD69_18435: ABC transporter substrate-binding protein [K13893]
  yejB (HRD69_18440): microcin C ABC transporter permease YejB [K13894]
  HRD69_18445: ABC transporter permease subunit [K13895]
  yejF (HRD69_18450): microcin C ABC transporter ATP-binding protein YejF [K13896]
  fepB (HRD69_01685): Fe2+-enterobactin ABC transporter substrate-binding protein [K23185]
  fepD (HRD69_01690): Fe(3+)-siderophore ABC transporter permease [K23186]
  fepG (HRD69_01695): iron-enterobactin ABC transporter permease [K23187]
  HRD69_01700: ABC transporter ATP-binding protein [K23188; EC 7.2.2.17, 7.2.2.-]
  fhuD (HRD69_09420): Fe(3+)-hydroxamate ABC transporter substrate-binding protein FhuD [K23227]
  fhuB (HRD69_09425): Fe(3+)-hydroxamate ABC transporter permease FhuB [K23228]
  fhuC (HRD69_09415): Fe3+-hydroxamate ABC transporter ATP-binding protein FhuC [K10829; EC 7.2.2.16]
  btuF (HRD69_09460): vitamin B12 ABC transporter substrate-binding protein BtuF [K06858]
  btuC (HRD69_16435): vitamin B12 ABC transporter permease BtuC [K06073]
  btuD (HRD69_16425): vitamin B12 ABC transporter ATP-binding protein BtuD [K06074; EC 7.6.2.8]
  znuA (HRD69_16570): zinc ABC transporter substrate-binding protein ZnuA [K09815]
  znuB (HRD69_16580): zinc ABC transporter permease subunit ZnuB [K09816]
  znuC (HRD69_16575): zinc ABC transporter ATP-binding protein ZnuC [K09817; EC 7.2.2.20]
  yfeA (HRD69_14765): iron/manganese ABC transporter substrate-binding protein YfeA [K11604]
  yfeC (HRD69_14755): iron/manganese ABC transporter permease subunit YfeC [K11605]
  yfeD (HRD69_14750): iron/manganese ABC transporter permease subunit YfeD [K11606]
  yfeB (HRD69_14760): iron/manganese ABC transporter ATP-binding protein YfeB [K11607]
  HRD69_13245: energy-coupling factor ABC transporter substrate-binding protein [K02009]
  cbiM (HRD69_13240): cobalt ECF transporter S component CbiM [K02007]
  HRD69_13250: energy-coupling factor ABC transporter transmembrane protein [K02008]
  HRD69_13255: ATP-binding cassette domain-containing protein [K02006]
  lsrB (HRD69_08375): autoinducer 2 ABC transporter substrate-binding protein LsrB [K10555]
  lsrC (HRD69_08385): autoinducer 2 ABC transporter permease LsrC [K10556]
  lsrD (HRD69_08380): autoinducer 2 ABC transporter permease LsrD [K10557]
  lsrA (HRD69_08390): autoinducer 2 ABC transporter ATP-binding protein LsrA [K10558]
  HRD69_19220: capsule biosynthesis protein [K10107]
  HRD69_19185: ABC transporter permease [K09688]
  HRD69_19190: ABC transporter ATP-binding protein [K09689; EC 7.6.2.12]
  HRD69_10945: ABC transporter permease [K09690]
  HRD69_10950: ABC transporter ATP-binding protein [K09691; EC 7.5.2.14]
  lolE (HRD69_17195): lipoprotein-releasing ABC transporter permease subunit LolE [K09808]
  lolC (HRD69_17205): lipoprotein-releasing ABC transporter permease subunit LolC [K09808]
  lolD (HRD69_17200): lipoprotein-releasing ABC transporter ATP-binding protein LolD [K09810; EC 7.6.2.-]
  ccmD (HRD69_18765): heme exporter protein CcmD [K02196]
  HRD69_18770: heme ABC transporter permease [K02195]
  ccmB (HRD69_18775): heme exporter protein CcmB [K02194]
  ccmA (HRD69_18780): cytochrome c biogenesis heme-transporting ATPase CcmA [K02193; EC 7.6.2.5]
  lptF (HRD69_08285): LPS export ABC transporter permease LptF [K07091]
  lptG (HRD69_08290): LPS export ABC transporter permease LptG [K11720]
  lptB (HRD69_02950): LPS export ABC transporter ATP-binding protein [K06861; EC 7.5.2.5]
  ftsX (HRD69_04050): cell division protein FtsX [K09811]
  ftsE (HRD69_04055): cell division ATP-binding protein FtsE [K09812]
  msbA (HRD69_17970): lipid A ABC transporter ATP-binding protein/permease MsbA [K11085; EC 7.5.2.6]
  HRD69_10685: SmdA family multidrug ABC transporter permease/ATP-binding protein [K18889]
  HRD69_10690: SmdB family multidrug efflux ABC transporter permease/ATP-binding protein [K18890]
  HRD69_02610: peptidase domain-containing ABC transporter [K13409]
  HRD69_06395: peptidase domain-containing ABC transporter [K13409]
  HRD69_17280: peptidase domain-containing ABC transporter [K13409]
  HRD69_19705: ABC transporter ATP-binding protein/permease [K24821]
  HRD69_12105: type I secretion system permease/ATPase [K12541]
  HRD69_04695: type I secretion system permease/ATPase [K12536]
  cydC (HRD69_18070): cysteine/glutathione ABC transporter ATP-binding protein/permease CydC [K16012]
  cydD (HRD69_18065): cysteine/glutathione ABC transporter permease/ATP-binding protein CydD [K16013]
  HRD69_09735: ABC transporter permease [K05685; EC 7.6.2.-]
  macB (HRD69_18100): macrolide ABC transporter ATP-binding protein/permease MacB [K05685; EC 7.6.2.-]
  macB (HRD69_19180): MacB family efflux pump subunit [K05685; EC 7.6.2.-]
  HRD69_01660: ABC transporter ATP-binding protein/permease [K02471]
  HRD69_07155: ABC transporter ATP-binding protein/permease [K02471]

Name of this pathway: ABC transporters - Yersinia mollaretii
KEGG pathway ymo02010
Class: Environmental Information Processing > Membrane transport

The ATP-binding cassette (ABC) transporters form one of the largest known protein families, and are widespread in bacteria, archaea, and eukaryotes. They couple ATP hydrolysis to active transport of a wide variety of substrates such as ions, sugars, lipids, sterols, peptides, proteins, and drugs. The structure of a prokaryotic ABC transporter usually consists of three components; typically two integral membrane proteins each having six transmembrane segments, two peripheral proteins that bind and hydrolyze ATP, and a periplasmic (or lipoprotein) substrate-binding protein. Many of the genes for the three components form operons as in fact observed in many bacterial and archaeal genomes. On the other hand, in a typical eukaryotic ABC transporter, the membrane spanning protein and the ATP-binding protein are fused, forming a multi-domain protein with the membrane-spanning domain (MSD) and the nucleotide-binding domain (NBD).
